One subsystem of Haecon_GEMv03 (haecon-GEM), a genome-scale metabolic model of Haemonchus contortus: 3575 reactions and 234 genes (part 12 of 16).

2593. Transport of AsnCysCys, Extracellular
   H+ [extracellular] + Asparaginyl-Cysteinyl-Cysteine [extracellular] <-> H+ [cytosol] + Asparaginyl-Cysteinyl-Cysteine [cytosol]
   Genes: V3C99_005060

2594. Transport of AsnMetPro, Extracellular
   H+ [extracellular] + Asparaginyl-Methionyl-Proline [extracellular] <-> H+ [cytosol] + Asparaginyl-Methionyl-Proline [cytosol]
   Genes: V3C99_005060

2595. Transport of AsnPheAsp, Extracellular
   H+ [extracellular] + Asparaginyl-Phenylalanyl-Aspartate [extracellular] <-> H+ [cytosol] + Asparaginyl-Phenylalanyl-Aspartate [cytosol]
   Genes: V3C99_005060

2596. Transport of AsnPheCys, Extracellular
   H+ [extracellular] + Asparaginyl-Phenylalanyl-Cysteine [extracellular] <-> H+ [cytosol] + Asparaginyl-Phenylalanyl-Cysteine [cytosol]
   Genes: V3C99_005060

2597. Transport of AsnTyrGly, Extracellular
   H+ [extracellular] + Asparaginyl-Tyrosyl-Glycine [extracellular] <-> H+ [cytosol] + Asparaginyl-Tyrosyl-Glycine [cytosol]
   Genes: V3C99_005060

2598. Transport of AsnTyrPhe, Extracellular
   H+ [extracellular] + Asparaginyl-Tyrosyl-Phenylalanine [extracellular] <-> H+ [cytosol] + Asparaginyl-Tyrosyl-Phenylalanine [cytosol]
   Genes: V3C99_005060

2599. Transport of AsnTyrThr, Extracellular
   H+ [extracellular] + Asparaginyl-Tyrosyl-Threonine [extracellular] <-> H+ [cytosol] + Asparaginyl-Tyrosyl-Threonine [cytosol]
   Genes: V3C99_005060

2600. Transport of AspAlaArg, Extracellular
   H+ [extracellular] + Asparaginyl-Alanyl-Arginine [extracellular] <-> H+ [cytosol] + Asparaginyl-Alanyl-Arginine [cytosol]
   Genes: V3C99_005060

2601. Transport of AspAsnGlu, Extracellular
   H+ [extracellular] + Aspartyl-Asparaginyl-Glutamate [extracellular] <-> H+ [cytosol] + Aspartyl-Asparaginyl-Glutamate [cytosol]
   Genes: V3C99_005060

2602. Transport of AspGlu, Extracellular
   H+ [extracellular] + Aspartyl-Glutamate [extracellular] <-> H+ [cytosol] + Aspartyl-Glutamate [cytosol]
   Genes: V3C99_005060

2603. Transport of AspGluPro, Extracellular
   H+ [extracellular] + Aspartyl-Glutamyl-Proline [extracellular] <-> H+ [cytosol] + Aspartyl-Glutamyl-Proline [cytosol]
   Genes: V3C99_005060

2604. Transport of AspGluTrp, Extracellular
   H+ [extracellular] + Aspartyl-Glutamyl-Tryptophan [extracellular] <-> H+ [cytosol] + Aspartyl-Glutamyl-Tryptophan [cytosol]
   Genes: V3C99_005060

2605. Transport of AspHisCys, Extracellular
   H+ [extracellular] + Aspartyl-Histidyl-Cysteine [extracellular] <-> H+ [cytosol] + Aspartyl-Histidyl-Cysteine [cytosol]
   Genes: V3C99_005060

2606. Transport of AspHisPro, Extracellular
   H+ [extracellular] + Aspartyl-Histidyl-Proline [extracellular] <-> H+ [cytosol] + Aspartyl-Histidyl-Proline [cytosol]
   Genes: V3C99_005060

2607. Transport of AspLysGlu, Extracellular
   H+ [extracellular] + Aspartyl-Lysyl-Glutamate [extracellular] <-> H+ [cytosol] + Aspartyl-Lysyl-Glutamate [cytosol]
   Genes: V3C99_005060

2608. Transport of AspLysHis, Extracellular
   H+ [extracellular] + Aspartyl-Lysyl-Histidine [extracellular] <-> H+ [cytosol] + Aspartyl-Lysyl-Histidine [cytosol]
   Genes: V3C99_005060

2609. Transport of AspMetAsp, Extracellular
   H+ [extracellular] + Aspartyl-Methionyl-Aspartate [extracellular] <-> H+ [cytosol] + Aspartyl-Methionyl-Aspartate [cytosol]
   Genes: V3C99_005060

2610. Transport of AspProLys, Extracellular
   H+ [extracellular] + Aspartyl-Prolyl-Lysine [extracellular] <-> H+ [cytosol] + Aspartyl-Prolyl-Lysine [cytosol]
   Genes: V3C99_005060

2611. Transport of AspValAsn, Extracellular
   H+ [extracellular] + Aspartyl-Valyl-Asparagine [extracellular] <-> H+ [cytosol] + Aspartyl-Valyl-Asparagine [cytosol]
   Genes: V3C99_005060

2612. Transport of CysAsnMet, Extracellular
   H+ [extracellular] + Cystyl-Asparaginyl-Methionine [extracellular] <-> H+ [cytosol] + Cystyl-Asparaginyl-Methionine [cytosol]
   Genes: V3C99_005060

2613. Transport of CysAspPhe, Extracellular
   H+ [extracellular] + Cystyl-Aspartyl-Phenylalanine [extracellular] <-> H+ [cytosol] + Cystyl-Aspartyl-Phenylalanine [cytosol]
   Genes: V3C99_005060

2614. Transport of CysCys, Extracellular
   H+ [extracellular] + Cystyl-Cysteine [extracellular] <-> H+ [cytosol] + Cystyl-Cysteine [cytosol]
   Genes: V3C99_005060

2615. Transport of CysGlnMet, Extracellular
   H+ [extracellular] + Cystyl-Glutaminyl-Methionine [extracellular] <-> H+ [cytosol] + Cystyl-Glutaminyl-Methionine [cytosol]
   Genes: V3C99_005060

2616. Transport of CysGluHis, Extracellular
   H+ [extracellular] + Cystyl-Glutamyl-Histidine [extracellular] <-> H+ [cytosol] + Cystyl-Glutamyl-Histidine [cytosol]
   Genes: V3C99_005060

2617. Transport of CysGluTrp, Extracellular
   H+ [extracellular] + Cystyl-Glutamyl-Tryptophan [extracellular] <-> H+ [cytosol] + Cystyl-Glutamyl-Tryptophan [cytosol]
   Genes: V3C99_005060

2618. Transport of CysLeuThr, Extracellular
   H+ [extracellular] + Cystyl-Leucyl-Threonine [extracellular] <-> H+ [cytosol] + Cystyl-Leucyl-Threonine [cytosol]
   Genes: V3C99_005060

2619. Transport of CysSerMet, Extracellular
   H+ [extracellular] + Cystyl-Seryl-Methionine [extracellular] <-> H+ [cytosol] + Cystyl-Seryl-Methionine [cytosol]
   Genes: V3C99_005060

2620. Transport of CysTyrAsn, Extracellular
   H+ [extracellular] + Cystyl-Tyrosyl-Asparagine [extracellular] <-> H+ [cytosol] + Cystyl-Tyrosyl-Asparagine [cytosol]
   Genes: V3C99_005060

2621. Transport of GlnAsnGln, Extracellular
   H+ [extracellular] + Glutaminyl-Asparaginyl-Glutamine [extracellular] <-> H+ [cytosol] + Glutaminyl-Asparaginyl-Glutamine [cytosol]
   Genes: V3C99_005060

2622. Transport of GlnHisHis, Extracellular
   H+ [extracellular] + Glutaminyl-Histidyl-Histidine [extracellular] <-> H+ [cytosol] + Glutaminyl-Histidyl-Histidine [cytosol]
   Genes: V3C99_005060

2623. Transport of GlnHisLys, Extracellular
   H+ [extracellular] + Glutaminyl-Histidyl-Lysine [extracellular] <-> H+ [cytosol] + Glutaminyl-Histidyl-Lysine [cytosol]
   Genes: V3C99_005060

2624. Transport of GlnLysLys, Extracellular
   H+ [extracellular] + Glutaminyl-Lysyl-Lysine [extracellular] <-> H+ [cytosol] + Glutaminyl-Lysyl-Lysine [cytosol]
   Genes: V3C99_005060

2625. Transport of GlnLysTrp, Extracellular
   H+ [extracellular] + Glutaminyl-Lysyl-Tryptophan [extracellular] <-> H+ [cytosol] + Glutaminyl-Lysyl-Tryptophan [cytosol]
   Genes: V3C99_005060

2626. Transport of GlnProGlu, Extracellular
   H+ [extracellular] + Glutaminyl-Prolyl-Glutamate [extracellular] <-> H+ [cytosol] + Glutaminyl-Prolyl-Glutamate [cytosol]
   Genes: V3C99_005060

2627. Transport of GlnTrpGlu, Extracellular
   H+ [extracellular] + Glutaminyl-Tryptophanyl-Glutamate [extracellular] <-> H+ [cytosol] + Glutaminyl-Tryptophanyl-Glutamate [cytosol]
   Genes: V3C99_005060

2628. Transport of GlnTyrLeu, Extracellular
   H+ [extracellular] + Glutaminyl-Tyrosyl-Leucine [extracellular] <-> H+ [cytosol] + Glutaminyl-Tyrosyl-Leucine [cytosol]
   Genes: V3C99_005060

2629. Transport of GluArgLeu, Extracellular
   H+ [extracellular] + Glutaminyl-Arginyl-Leucine [extracellular] <-> H+ [cytosol] + Glutaminyl-Arginyl-Leucine [cytosol]
   Genes: V3C99_005060

2630. Transport of GluAsnLeu, Extracellular
   H+ [extracellular] + Glutaminyl-Asparaginyl-Leucine [extracellular] <-> H+ [cytosol] + Glutaminyl-Asparaginyl-Leucine [cytosol]
   Genes: V3C99_005060

2631. Transport of GluGlu, Extracellular
   H+ [extracellular] + Glutamyl-Glutamate [extracellular] <-> H+ [cytosol] + Glutamyl-Glutamate [cytosol]
   Genes: V3C99_005060

2632. Transport of GluIleLys, Extracellular
   H+ [extracellular] + Glutamyl-Isoleucyl-Lysine [extracellular] <-> H+ [cytosol] + Glutamyl-Isoleucyl-Lysine [cytosol]
   Genes: V3C99_005060

2633. Transport of GluLeu, Extracellular
   H+ [extracellular] + Glutamyl-Leucine [extracellular] <-> H+ [cytosol] + Glutamyl-Leucine [cytosol]
   Genes: V3C99_005060

2634. Transport of GluMet, Extracellular
   H+ [extracellular] + Glutamyl-Methionine [extracellular] <-> H+ [cytosol] + Glutamyl-Methionine [cytosol]
   Genes: V3C99_005060

2635. Transport of GluMetHis, Extracellular
   H+ [extracellular] + Glutamyl-Methioninyl-Histidine [extracellular] <-> H+ [cytosol] + Glutamyl-Methioninyl-Histidine [cytosol]
   Genes: V3C99_005060

2636. Transport of GluThr, Extracellular
   H+ [extracellular] + Glutamyl-Threonine [extracellular] <-> H+ [cytosol] + Glutamyl-Threonine [cytosol]
   Genes: V3C99_005060

2637. Transport of GluThrLys, Extracellular
   H+ [extracellular] + Glutamyl-Threonyl-Lysine [extracellular] <-> H+ [cytosol] + Glutamyl-Threonyl-Lysine [cytosol]
   Genes: V3C99_005060

2638. Transport of GluTrpAla, Extracellular
   H+ [extracellular] + Glutamyl-Tryptophanyl-Alanine [extracellular] <-> H+ [cytosol] + Glutamyl-Tryptophanyl-Alanine [cytosol]
   Genes: V3C99_005060

2639. Transport of GlyHisAsn, Extracellular
   H+ [extracellular] + Glycyl-Histidyl-Asparagine [extracellular] <-> H+ [cytosol] + Glycyl-Histidyl-Asparagine [cytosol]
   Genes: V3C99_005060

2640. Transport of GlyHisLys, Extracellular
   H+ [extracellular] + Glycyl-Histidyl-Lysine [extracellular] <-> H+ [cytosol] + Glycyl-Histidyl-Lysine [cytosol]
   Genes: V3C99_005060

2641. Transport of GlyLysCys, Extracellular
   H+ [extracellular] + Glycyl-Lysyl-Cysteine [extracellular] <-> H+ [cytosol] + Glycyl-Lysyl-Cysteine [cytosol]
   Genes: V3C99_005060

2642. Transport of GlyLysPhe, Extracellular
   H+ [extracellular] + Glycyl-Lysyl-Phenylalanine [extracellular] <-> H+ [cytosol] + Glycyl-Lysyl-Phenylalanine [cytosol]
   Genes: V3C99_005060

2643. Transport of GlyTyrLys, Extracellular
   H+ [extracellular] + Glycyl-Tyrosyl-Lysine [extracellular] <-> H+ [cytosol] + Glycyl-Tyrosyl-Lysine [cytosol]
   Genes: V3C99_005060

2644. Transport of GlyValHis, Extracellular
   H+ [extracellular] + Glycyl-Valyl-Histidine [extracellular] <-> H+ [cytosol] + Glycyl-Valyl-Histidine [cytosol]
   Genes: V3C99_005060

2645. Transport of HisArgCys, Extracellular
   H+ [extracellular] + Histidyl-Arginyl-Cysteine [extracellular] <-> H+ [cytosol] + Histidyl-Arginyl-Cysteine [cytosol]
   Genes: V3C99_005060

2646. Transport of HisArgSer, Extracellular
   H+ [extracellular] + Histidyl-Arginyl-Serine [extracellular] <-> H+ [cytosol] + Histidyl-Arginyl-Serine [cytosol]
   Genes: V3C99_005060

2647. Transport of HisAsp, Extracellular
   H+ [extracellular] + Histidyl-Aspartate [extracellular] <-> H+ [cytosol] + Histidyl-Aspartate [cytosol]
   Genes: V3C99_005060

2648. Transport of HisCysCys, Extracellular
   H+ [extracellular] + Histidyl-Cystyl-Cysteine [extracellular] <-> H+ [cytosol] + Histidyl-Cystyl-Cysteine [cytosol]
   Genes: V3C99_005060

2649. Transport of HisGlnAla, Extracellular
   H+ [extracellular] + Histidyl-Glutaminyl-Alanine [extracellular] <-> H+ [cytosol] + Histidyl-Glutaminyl-Alanine [cytosol]
   Genes: V3C99_005060

2650. Transport of HisGlu, Extracellular
   H+ [extracellular] + Histidyl-Glutamate [extracellular] <-> H+ [cytosol] + Histidyl-Glutamate [cytosol]
   Genes: V3C99_005060

2651. Transport of HisGluGln, Extracellular
   H+ [extracellular] + Histidyl-Glutamyl-Glutamine [extracellular] <-> H+ [cytosol] + Histidyl-Glutamyl-Glutamine [cytosol]
   Genes: V3C99_005060

2652. Transport of HisGlyLys, Extracellular
   H+ [extracellular] + Histidyl-Lysyl-Lysine [extracellular] <-> H+ [cytosol] + Histidyl-Lysyl-Lysine [cytosol]
   Genes: V3C99_005060

2653. Transport of HisHisLys, Extracellular
   H+ [extracellular] + Histidyl-Histidyl-Lysine [extracellular] <-> H+ [cytosol] + Histidyl-Histidyl-Lysine [cytosol]
   Genes: V3C99_005060

2654. Transport of HisLysAla, Extracellular
   H+ [extracellular] + Histidyl-Lysyl-Alanine [extracellular] <-> H+ [cytosol] + Histidyl-Lysyl-Alanine [cytosol]
   Genes: V3C99_005060

2655. Transport of HisLysGlu, Extracellular
   H+ [extracellular] + Histidyl-Lysyl-Glutamate [extracellular] <-> H+ [cytosol] + Histidyl-Lysyl-Glutamate [cytosol]
   Genes: V3C99_005060

2656. Transport of HisLysIle, Extracellular
   H+ [extracellular] + Histidyl-Lysyl-Isoleucine [extracellular] <-> H+ [cytosol] + Histidyl-Lysyl-Isoleucine [cytosol]
   Genes: V3C99_005060

2657. Transport of HisLysThr, Extracellular
   H+ [extracellular] + Histidyl-Lysyl-Threonine [extracellular] <-> H+ [cytosol] + Histidyl-Lysyl-Threonine [cytosol]
   Genes: V3C99_005060

2658. Transport of HisLysVal, Extracellular
   H+ [extracellular] + Histidyl-Lysyl-Valine [extracellular] <-> H+ [cytosol] + Histidyl-Lysyl-Valine [cytosol]
   Genes: V3C99_005060

2659. Transport of HisMet, Extracellular
   H+ [extracellular] + Histidyl-Methionine [extracellular] <-> H+ [cytosol] + Histidyl-Methionine [cytosol]
   Genes: V3C99_005060

2660. Transport of HisMetGln, Extracellular
   H+ [extracellular] + Histidyl-Methionyl-Glutamine [extracellular] <-> H+ [cytosol] + Histidyl-Methionyl-Glutamine [cytosol]
   Genes: V3C99_005060

2661. Transport of HisPheArg, Extracellular
   H+ [extracellular] + Histidyl-Phenylalanyl-Arginine [extracellular] <-> H+ [cytosol] + Histidyl-Phenylalanyl-Arginine [cytosol]
   Genes: V3C99_005060

2662. Transport of HisProLys, Extracellular
   H+ [extracellular] + Histidyl-Prolyl-Lysine [extracellular] <-> H+ [cytosol] + Histidyl-Prolyl-Lysine [cytosol]
   Genes: V3C99_005060

2663. Transport of HisTrpHis, Extracellular
   H+ [extracellular] + Histidyl-Tryptophanyl-Histidine [extracellular] <-> H+ [cytosol] + Histidyl-Tryptophanyl-Histidine [cytosol]
   Genes: V3C99_005060

2664. Transport of IleArgIle, Extracellular
   H+ [extracellular] + Isoleucyl-Arginyl-Isoleucine [extracellular] <-> H+ [cytosol] + Isoleucyl-Arginyl-Isoleucine [cytosol]
   Genes: V3C99_005060

2665. Transport of IleAsnHis, Extracellular
   H+ [extracellular] + Isoleucyl-Asparaginyl-Histidine [extracellular] <-> H+ [cytosol] + Isoleucyl-Asparaginyl-Histidine [cytosol]
   Genes: V3C99_005060

2666. Transport of IleAsp, Extracellular
   H+ [extracellular] + Isolecyl-Aspartate [extracellular] <-> H+ [cytosol] + Isolecyl-Aspartate [cytosol]
   Genes: V3C99_005060

2667. Transport of IleGlnGlu, Extracellular
   H+ [extracellular] + Isolecyl-Glutaminyl-Glutamate [extracellular] <-> H+ [cytosol] + Isolecyl-Glutaminyl-Glutamate [cytosol]
   Genes: V3C99_005060

2668. Transport of IleGlyArg, Extracellular
   H+ [extracellular] + Isolecyl-Glycyl-Arginine [extracellular] <-> H+ [cytosol] + Isolecyl-Glycyl-Arginine [cytosol]
   Genes: V3C99_005060

2669. Transport of IleProLys, Extracellular
   H+ [extracellular] + Isolecyl-Prolyl-Lysine [extracellular] <-> H+ [cytosol] + Isolecyl-Prolyl-Lysine [cytosol]
   Genes: V3C99_005060

2670. Transport of IleSerArg, Extracellular
   H+ [extracellular] + Isolecyl-Seryl-Arginine [extracellular] <-> H+ [cytosol] + Isolecyl-Seryl-Arginine [cytosol]
   Genes: V3C99_005060

2671. Transport of IleTrpTyr, Extracellular
   H+ [extracellular] + Isolecyl-Tryptophanyl-Tyrosine [extracellular] <-> H+ [cytosol] + Isolecyl-Tryptophanyl-Tyrosine [cytosol]
   Genes: V3C99_005060

2672. Transport of LeuAlaArg, Extracellular
   H+ [extracellular] + Leucyl-Alanyl-Arginine [extracellular] <-> H+ [cytosol] + Leucyl-Alanyl-Arginine [cytosol]
   Genes: V3C99_005060

2673. Transport of LeuAsnAsp, Extracellular
   H+ [extracellular] + Leucyl-Asparaginyl-Aspartate [extracellular] <-> H+ [cytosol] + Leucyl-Asparaginyl-Aspartate [cytosol]
   Genes: V3C99_005060

2674. Transport of LeuAspLys, Extracellular
   H+ [extracellular] + Leucyl-Aspartyl-Lysine [extracellular] <-> H+ [cytosol] + Leucyl-Aspartyl-Lysine [cytosol]
   Genes: V3C99_005060

2675. Transport of LeuLeuTrp, Extracellular
   H+ [extracellular] + Leucyl-Leucyl-Tryptophan [extracellular] <-> H+ [cytosol] + Leucyl-Leucyl-Tryptophan [cytosol]
   Genes: V3C99_005060

2676. Transport of LeuPro, Extracellular
   H+ [extracellular] + Leucyl-Proline [extracellular] <-> H+ [cytosol] + Leucyl-Proline [cytosol]
   Genes: V3C99_005060

2677. Transport of LeuProArg, Extracellular
   H+ [extracellular] + Leucyl-Prolyl-Arginine [extracellular] <-> H+ [cytosol] + Leucyl-Prolyl-Arginine [cytosol]
   Genes: V3C99_005060

2678. Transport of LeuSerTrp, Extracellular
   H+ [extracellular] + Leucyl-Seryl-Tryptophan [extracellular] <-> H+ [cytosol] + Leucyl-Seryl-Tryptophan [cytosol]
   Genes: V3C99_005060

2679. Transport of LeuTrp, Extracellular
   H+ [extracellular] + Leucyl-Tryptophan [extracellular] <-> H+ [cytosol] + Leucyl-Tryptophan [cytosol]
   Genes: V3C99_005060

2680. Transport of LeuTrpArg, Extracellular
   H+ [extracellular] + Leucyl-Tryptophanyl-Arginine [extracellular] <-> H+ [cytosol] + Leucyl-Tryptophanyl-Arginine [cytosol]
   Genes: V3C99_005060

2681. Transport of Leutyrtyr, Extracellular
   H+ [extracellular] + Leucyl-Tyrosyl-Tyrosine [extracellular] <-> H+ [cytosol] + Leucyl-Tyrosyl-Tyrosine [cytosol]
   Genes: V3C99_005060

2682. Transport of LeuVal, Extracellular
   H+ [extracellular] + Leucyl-Valine [extracellular] <-> H+ [cytosol] + Leucyl-Valine [cytosol]
   Genes: V3C99_005060

2683. Transport of LysArgLeu, Extracellular
   H+ [extracellular] + Lysyl-Arginyl-Leucine [extracellular] <-> H+ [cytosol] + Lysyl-Arginyl-Leucine [cytosol]
   Genes: V3C99_005060

2684. Transport of LysCysHis, Extracellular
   H+ [extracellular] + Lysyl-Cysteinyl-Histidine [extracellular] <-> H+ [cytosol] + Lysyl-Cysteinyl-Histidine [cytosol]
   Genes: V3C99_005060

2685. Transport of LysGlnPhe, Extracellular
   H+ [extracellular] + Lysyl-Glutaminyl-Phenylalanine [extracellular] <-> H+ [cytosol] + Lysyl-Glutaminyl-Phenylalanine [cytosol]
   Genes: V3C99_005060

2686. Transport of LysGluGlu, Extracellular
   H+ [extracellular] + Lysyl-Glutamyl-Glutamate [extracellular] <-> H+ [cytosol] + Lysyl-Glutamyl-Glutamate [cytosol]
   Genes: V3C99_005060

2687. Transport of LysLysLys, Extracellular
   H+ [extracellular] + Lysyl-Lysyl-Lysine [extracellular] <-> H+ [cytosol] + Lysyl-Lysyl-Lysine [cytosol]
   Genes: V3C99_005060

2688. Transport of LysPheIle, Extracellular
   H+ [extracellular] + Lysyl-Phenylalanyl-Isoleucine [extracellular] <-> H+ [cytosol] + Lysyl-Phenylalanyl-Isoleucine [cytosol]
   Genes: V3C99_005060

2689. Transport of LysTrpArg, Extracellular
   H+ [extracellular] + Lysyl-Tryptophanyl-Arginine [extracellular] <-> H+ [cytosol] + Lysyl-Tryptophanyl-Arginine [cytosol]
   Genes: V3C99_005060

2690. Transport of LysTyrIle, Extracellular
   H+ [extracellular] + Lysyl-Tyrosyl-Isoleucine [extracellular] <-> H+ [cytosol] + Lysyl-Tyrosyl-Isoleucine [cytosol]
   Genes: V3C99_005060

2691. Transport of LysValPhe, Extracellular
   H+ [extracellular] + Lysyl-Valyl-Phenylalanine [extracellular] <-> H+ [cytosol] + Lysyl-Valyl-Phenylalanine [cytosol]
   Genes: V3C99_005060

2692. Transport of LysValTrp, Extracellular
   H+ [extracellular] + Lysyl-Valyl-Tryptophan [extracellular] <-> H+ [cytosol] + Lysyl-Valyl-Tryptophan [cytosol]
   Genes: V3C99_005060

2693. Transport of MetArgLeu, Extracellular
   H+ [extracellular] + Methionyl-Arginyl-Leucine [extracellular] <-> H+ [cytosol] + Methionyl-Arginyl-Leucine [cytosol]
   Genes: V3C99_005060

2694. Transport of MetAsnTyr, Extracellular
   H+ [extracellular] + Methionyl-Asparaginyl-Tyrosine [extracellular] <-> H+ [cytosol] + Methionyl-Asparaginyl-Tyrosine [cytosol]
   Genes: V3C99_005060

2695. Transport of MetGlnTyr, Extracellular
   H+ [extracellular] + Methionyl-Glutaminyl-Tyrosine [extracellular] <-> H+ [cytosol] + Methionyl-Glutaminyl-Tyrosine [cytosol]
   Genes: V3C99_005060

2696. Transport of MetGlyArg, Extracellular
   H+ [extracellular] + Methionyl-Glycyl-Arginine [extracellular] <-> H+ [cytosol] + Methionyl-Glycyl-Arginine [cytosol]
   Genes: V3C99_005060

2697. Transport of MetHisLys, Extracellular
   H+ [extracellular] + Methionyl-Histidyl-Lysine [extracellular] <-> H+ [cytosol] + Methionyl-Histidyl-Lysine [cytosol]
   Genes: V3C99_005060

2698. Transport of MetMetIle, Extracellular
   H+ [extracellular] + Methionyl-Methionyl-Isoleucine [extracellular] <-> H+ [cytosol] + Methionyl-Methionyl-Isoleucine [cytosol]
   Genes: V3C99_005060

2699. Transport of MetPheArg, Extracellular
   H+ [extracellular] + Methionyl-Phenylalanyl-Arginine [extracellular] <-> H+ [cytosol] + Methionyl-Phenylalanyl-Arginine [cytosol]
   Genes: V3C99_005060

2700. Transport of MetTrpPhe, Extracellular
   H+ [extracellular] + Methionyl-Tryptophanyl-Phenylalanine [extracellular] <-> H+ [cytosol] + Methionyl-Tryptophanyl-Phenylalanine [cytosol]
   Genes: V3C99_005060

2701. Transport of PheAsnMet, Extracellular
   H+ [extracellular] + Phenylalanyl-Asparaginyl-Methionine [extracellular] <-> H+ [cytosol] + Phenylalanyl-Asparaginyl-Methionine [cytosol]
   Genes: V3C99_005060

2702. Transport of PheAsp, Extracellular
   H+ [extracellular] + Phenylalanyl-Aspartate [extracellular] <-> H+ [cytosol] + Phenylalanyl-Aspartate [cytosol]
   Genes: V3C99_005060

2703. Transport of PheGlnPhe, Extracellular
   H+ [extracellular] + Phenylalanyl-Glutaminyl-Phenylalanine [extracellular] <-> H+ [cytosol] + Phenylalanyl-Glutaminyl-Phenylalanine [cytosol]
   Genes: V3C99_005060

2704. Transport of PheLeu, Extracellular
   H+ [extracellular] + Phenylalanyl-Leucine [extracellular] <-> H+ [cytosol] + Phenylalanyl-Leucine [cytosol]
   Genes: V3C99_005060

2705. Transport of PheLeuAsp, Extracellular
   H+ [extracellular] + Phenylalanyl-Leucyl-Aspartate [extracellular] <-> H+ [cytosol] + Phenylalanyl-Leucyl-Aspartate [cytosol]
   Genes: V3C99_005060

2706. Transport of PheLeuHis, Extracellular
   H+ [extracellular] + Phenylalanyl-Leucyl-Histidine [extracellular] <-> H+ [cytosol] + Phenylalanyl-Leucyl-Histidine [cytosol]
   Genes: V3C99_005060

2707. Transport of PheLysAla, Extracellular
   H+ [extracellular] + Phenylalanyl-Lysyl-Alanine [extracellular] <-> H+ [cytosol] + Phenylalanyl-Lysyl-Alanine [cytosol]
   Genes: V3C99_005060

2708. Transport of PheLysPro, Extracellular
   H+ [extracellular] + Phenylalanyl-Lysyl-Proline [extracellular] <-> H+ [cytosol] + Phenylalanyl-Lysyl-Proline [cytosol]
   Genes: V3C99_005060

2709. Transport of PhePhe, Extracellular
   H+ [extracellular] + Phenylalanyl-Phenylalanine [extracellular] <-> H+ [cytosol] + Phenylalanyl-Phenylalanine [cytosol]
   Genes: V3C99_005060

2710. Transport of PhePheAsn, Extracellular
   H+ [extracellular] + Phenylalanyl-Phenylalaninyl-Asparagine [extracellular] <-> H+ [cytosol] + Phenylalanyl-Phenylalaninyl-Asparagine [cytosol]
   Genes: V3C99_005060

2711. Transport of PhePheThr, Extracellular
   H+ [extracellular] + Phenylalanyl-Phenylalaninyl-Threonine [extracellular] <-> H+ [cytosol] + Phenylalanyl-Phenylalaninyl-Threonine [cytosol]
   Genes: V3C99_005060

2712. Transport of PheProArg, Extracellular
   H+ [extracellular] + Phenylalanyl-Prolyl-Arginine [extracellular] <-> H+ [cytosol] + Phenylalanyl-Prolyl-Arginine [cytosol]
   Genes: V3C99_005060

2713. Transport of PheSerTrp, Extracellular
   H+ [extracellular] + Phenylalanyl-Seryl-Tryptophan [extracellular] <-> H+ [cytosol] + Phenylalanyl-Seryl-Tryptophan [cytosol]
   Genes: V3C99_005060

2714. Transport of PheThrLys, Extracellular
   H+ [extracellular] + Phenylalanyl-Threonyl-Lysine [extracellular] <-> H+ [cytosol] + Phenylalanyl-Threonyl-Lysine [cytosol]
   Genes: V3C99_005060

2715. Transport of PheTrpLeu, Extracellular
   H+ [extracellular] + Phenylalanyl-Tryptophanyl-Leucine [extracellular] <-> H+ [cytosol] + Phenylalanyl-Tryptophanyl-Leucine [cytosol]
   Genes: V3C99_005060

2716. Transport of Phetyr, Extracellular
   H+ [extracellular] + Phenylalanyl-Tyrosine [extracellular] <-> H+ [cytosol] + Phenylalanyl-Tyrosine [cytosol]
   Genes: V3C99_005060

2717. Transport of PheTyrGln, Extracellular
   H+ [extracellular] + Phenylalanyl-Tyrosinyl-Glutamine [extracellular] <-> H+ [cytosol] + Phenylalanyl-Tyrosinyl-Glutamine [cytosol]
   Genes: V3C99_005060

2718. Transport of PheTyrLys, Extracellular
   H+ [extracellular] + Phenylalanyl-Tyrosinyl-Lysine [extracellular] <-> H+ [cytosol] + Phenylalanyl-Tyrosinyl-Lysine [cytosol]
   Genes: V3C99_005060

2719. Transport of ProArgAsp, Extracellular
   H+ [extracellular] + Prolyl-Arginyl-Aspartate [extracellular] <-> H+ [cytosol] + Prolyl-Arginyl-Aspartate [cytosol]
   Genes: V3C99_005060

2720. Transport of ProArgCys, Extracellular
   H+ [extracellular] + Prolyl-Arginyl-Cysteine [extracellular] <-> H+ [cytosol] + Prolyl-Arginyl-Cysteine [cytosol]
   Genes: V3C99_005060

2721. Transport of ProAsnCys, Extracellular
   H+ [extracellular] + Prolyl-Asparaginyl-Cysteine [extracellular] <-> H+ [cytosol] + Prolyl-Asparaginyl-Cysteine [cytosol]
   Genes: V3C99_005060

2722. Transport of ProCys, Extracellular
   H+ [extracellular] + Prolyl-Cysteine [extracellular] <-> H+ [cytosol] + Prolyl-Cysteine [cytosol]
   Genes: V3C99_005060

2723. Transport of ProGlnPro, Extracellular
   H+ [extracellular] + Prolyl-Glutaminyl-Proline [extracellular] <-> H+ [cytosol] + Prolyl-Glutaminyl-Proline [cytosol]
   Genes: V3C99_005060

2724. Transport of ProGluLys, Extracellular
   H+ [extracellular] + Prolyl-Glutamatsyl-Lysine [extracellular] <-> H+ [cytosol] + Prolyl-Glutamatsyl-Lysine [cytosol]
   Genes: V3C99_005060

2725. Transport of ProHis, Extracellular
   H+ [extracellular] + Prolyl-Histidine [extracellular] <-> H+ [cytosol] + Prolyl-Histidine [cytosol]
   Genes: V3C99_005060

2726. Transport of ProHisTyr, Extracellular
   H+ [extracellular] + Prolyl-Histidyl-Tyrosine [extracellular] <-> H+ [cytosol] + Prolyl-Histidyl-Tyrosine [cytosol]
   Genes: V3C99_005060

2727. Transport of ProLeuArg, Extracellular
   H+ [extracellular] + Prolyl-Leucyl-Arginine [extracellular] <-> H+ [cytosol] + Prolyl-Leucyl-Arginine [cytosol]
   Genes: V3C99_005060

2728. Transport of ProLysPro, Extracellular
   H+ [extracellular] + Prolyl-Lysyl-Proline [extracellular] <-> H+ [cytosol] + Prolyl-Lysyl-Proline [cytosol]
   Genes: V3C99_005060

2729. Transport of ProPhe, Extracellular
   H+ [extracellular] + Prolyl-Phenylalanine [extracellular] <-> H+ [cytosol] + Prolyl-Phenylalanine [cytosol]
   Genes: V3C99_005060

2730. Transport of ProProArg, Extracellular
   H+ [extracellular] + Prolyl-Prolyl-Arginine [extracellular] <-> H+ [cytosol] + Prolyl-Prolyl-Arginine [cytosol]
   Genes: V3C99_005060

2731. Transport of ProProPro, Extracellular
   H+ [extracellular] + Prolyl-Prolyl-Proline [extracellular] <-> H+ [cytosol] + Prolyl-Prolyl-Proline [cytosol]
   Genes: V3C99_005060

2732. Transport of ProTrpLys, Extracellular
   H+ [extracellular] + Prolyl-Tryptophanyl-Lysine [extracellular] <-> H+ [cytosol] + Prolyl-Tryptophanyl-Lysine [cytosol]
   Genes: V3C99_005060

2733. Transport of ProTrpThr, Extracellular
   H+ [extracellular] + Prolyl-Tryptophanyl-Threonine [extracellular] <-> H+ [cytosol] + Prolyl-Tryptophanyl-Threonine [cytosol]
   Genes: V3C99_005060

2734. Transport of ProValGln, Extracellular
   H+ [extracellular] + Prolyl-Valyl-Glutamine [extracellular] <-> H+ [cytosol] + Prolyl-Valyl-Glutamine [cytosol]
   Genes: V3C99_005060

2735. Transport of SerArgAla, Extracellular
   H+ [extracellular] + Seryl-Arginyl-Alanine [extracellular] <-> H+ [cytosol] + Seryl-Arginyl-Alanine [cytosol]
   Genes: V3C99_005060

2736. Transport of SerArgTrp, Extracellular
   H+ [extracellular] + Seryl-Arginyl-Tryptophan [extracellular] <-> H+ [cytosol] + Seryl-Arginyl-Tryptophan [cytosol]
   Genes: V3C99_005060

2737. Transport of SerCysArg, Extracellular
   H+ [extracellular] + Seryl-Cysteinyl-Arginine [extracellular] <-> H+ [cytosol] + Seryl-Cysteinyl-Arginine [cytosol]
   Genes: V3C99_005060

2738. Transport of SerGlyGlu, Extracellular
   H+ [extracellular] + Seryl-Glycyl-Glutamate [extracellular] <-> H+ [cytosol] + Seryl-Glycyl-Glutamate [cytosol]
   Genes: V3C99_005060

2739. Transport of SerLysHis, Extracellular
   H+ [extracellular] + Seryl-Lysyl-Histidine [extracellular] <-> H+ [cytosol] + Seryl-Lysyl-Histidine [cytosol]
   Genes: V3C99_005060

2740. Transport of SerPheLys, Extracellular
   H+ [extracellular] + Seryl-Phenylalanyl-Lysine [extracellular] <-> H+ [cytosol] + Seryl-Phenylalanyl-Lysine [cytosol]
   Genes: V3C99_005060

2741. Transport of SerTrpHis, Extracellular
   H+ [extracellular] + Seryl-Tryptophanyl-Histidine [extracellular] <-> H+ [cytosol] + Seryl-Tryptophanyl-Histidine [cytosol]
   Genes: V3C99_005060

2742. Transport of ThrArgTyr, Extracellular
   H+ [extracellular] + Threonyl-Arginyl-Tyrosine [extracellular] <-> H+ [cytosol] + Threonyl-Arginyl-Tyrosine [cytosol]
   Genes: V3C99_005060

2743. Transport of ThrAsnTyr, Extracellular
   H+ [extracellular] + Threonyl-Asparaginyl-Tyrosine [extracellular] <-> H+ [cytosol] + Threonyl-Asparaginyl-Tyrosine [cytosol]
   Genes: V3C99_005060

2744. Transport of ThrGlnGlu, Extracellular
   H+ [extracellular] + Threonyl-Glutaminyl-Glutamate [extracellular] <-> H+ [cytosol] + Threonyl-Glutaminyl-Glutamate [cytosol]
   Genes: V3C99_005060

2745. Transport of ThrGlnTyr, Extracellular
   H+ [extracellular] + Threonyl-Glutaminyl-Tyrosine [extracellular] <-> H+ [cytosol] + Threonyl-Glutaminyl-Tyrosine [cytosol]
   Genes: V3C99_005060

2746. Transport of ThrHisHis, Extracellular
   H+ [extracellular] + Threonyl-Histidinyl-Histidine [extracellular] <-> H+ [cytosol] + Threonyl-Histidinyl-Histidine [cytosol]
   Genes: V3C99_005060

2747. Transport of ThrIleArg, Extracellular
   H+ [extracellular] + Threonyl-Isoleucyl-Arginine [extracellular] <-> H+ [cytosol] + Threonyl-Isoleucyl-Arginine [cytosol]
   Genes: V3C99_005060

2748. Transport of ThrMetArg, Extracellular
   H+ [extracellular] + Threonyl-Methionyl-Arginine [extracellular] <-> H+ [cytosol] + Threonyl-Methionyl-Arginine [cytosol]
   Genes: V3C99_005060

2749. Transport of ThrPheArg, Extracellular
   H+ [extracellular] + Threonyl-Phenylalanyl-Arginine [extracellular] <-> H+ [cytosol] + Threonyl-Phenylalanyl-Arginine [cytosol]
   Genes: V3C99_005060

2750. Transport of ThrSerArg, Extracellular
   H+ [extracellular] + Threonyl-Seryl-Arginine [extracellular] <-> H+ [cytosol] + Threonyl-Seryl-Arginine [cytosol]
   Genes: V3C99_005060

2751. Transport of ThrThrArg, Extracellular
   H+ [extracellular] + Threonyl-Threonyl-Arginine [extracellular] <-> H+ [cytosol] + Threonyl-Threonyl-Arginine [cytosol]
   Genes: V3C99_005060

2752. Transport of ThrTyrMet, Extracellular
   H+ [extracellular] + Threonyl-Tyrosyl-Methionine [extracellular] <-> H+ [cytosol] + Threonyl-Tyrosyl-Methionine [cytosol]
   Genes: V3C99_005060

2753. Transport of TrpAlaPro, Extracellular
   H+ [extracellular] + Tryptophanyl-Alanyl-Proline [extracellular] <-> H+ [cytosol] + Tryptophanyl-Alanyl-Proline [cytosol]
   Genes: V3C99_005060

2754. Transport of TrpArgAla, Extracellular
   H+ [extracellular] + Tryptophanyl-Arginyl-Alanine [extracellular] <-> H+ [cytosol] + Tryptophanyl-Arginyl-Alanine [cytosol]
   Genes: V3C99_005060

2755. Transport of TrpAspAsp, Extracellular
   H+ [extracellular] + Tryptophanyl-Aspartyl-Aspartate [extracellular] <-> H+ [cytosol] + Tryptophanyl-Aspartyl-Aspartate [cytosol]
   Genes: V3C99_005060

2756. Transport of TrpGlnGln, Extracellular
   H+ [extracellular] + Tryptophanyl-Glutaminyl-Glutamine [extracellular] <-> H+ [cytosol] + Tryptophanyl-Glutaminyl-Glutamine [cytosol]
   Genes: V3C99_005060

2757. Transport of TrpGluGly, Extracellular
   H+ [extracellular] + Tryptophanyl-Glutamyl-Glycine [extracellular] <-> H+ [cytosol] + Tryptophanyl-Glutamyl-Glycine [cytosol]
   Genes: V3C99_005060

2758. Transport of TrpGluLeu, Extracellular
   H+ [extracellular] + Tryptophanyl-Glutamyl-Leucine [extracellular] <-> H+ [cytosol] + Tryptophanyl-Glutamyl-Leucine [cytosol]
   Genes: V3C99_005060

2759. Transport of TrpGluPro, Extracellular
   H+ [extracellular] + Tryptophanyl-Glutamyl-Proline [extracellular] <-> H+ [cytosol] + Tryptophanyl-Glutamyl-Proline [cytosol]
   Genes: V3C99_005060

2760. Transport of TrpGluTyr, Extracellular
   H+ [extracellular] + Tryptophanyl-Glutamyl-Tyrosine [extracellular] <-> H+ [cytosol] + Tryptophanyl-Glutamyl-Tyrosine [cytosol]
   Genes: V3C99_005060

2761. Transport of TrpGlyLeu, Extracellular
   H+ [extracellular] + Tryptophanyl-Glycyl-Leucine [extracellular] <-> H+ [cytosol] + Tryptophanyl-Glycyl-Leucine [cytosol]
   Genes: V3C99_005060

2762. Transport of TrpGlyPhe, Extracellular
   H+ [extracellular] + Tryptophanyl-Glycyl-Phenylalanine [extracellular] <-> H+ [cytosol] + Tryptophanyl-Glycyl-Phenylalanine [cytosol]
   Genes: V3C99_005060

2763. Transport of TrpGlyVal, Extracellular
   H+ [extracellular] + Tryptophanyl-Glycyl-Valine [extracellular] <-> H+ [cytosol] + Tryptophanyl-Glycyl-Valine [cytosol]
   Genes: V3C99_005060

2764. Transport of TrpHisMet, Extracellular
   H+ [extracellular] + Tryptophanyl-Histidyl-Methionine [extracellular] <-> H+ [cytosol] + Tryptophanyl-Histidyl-Methionine [cytosol]
   Genes: V3C99_005060

2765. Transport of TrpIleLys, Extracellular
   H+ [extracellular] + Tryptophanyl-Isoleucyl-Lysine [extracellular] <-> H+ [cytosol] + Tryptophanyl-Isoleucyl-Lysine [cytosol]
   Genes: V3C99_005060

2766. Transport of TrpIleTrp, Extracellular
   H+ [extracellular] + Tryptophanyl-Isoleucyl-Tryptophan [extracellular] <-> H+ [cytosol] + Tryptophanyl-Isoleucyl-Tryptophan [cytosol]
   Genes: V3C99_005060

2767. Transport of TrpLeuVal, Extracellular
   H+ [extracellular] + Tryptophanyl-Leucyl-Valine [extracellular] <-> H+ [cytosol] + Tryptophanyl-Leucyl-Valine [cytosol]
   Genes: V3C99_005060

2768. Transport of TrpLys, Extracellular
   H+ [extracellular] + Tryptophanyl-Lysine [extracellular] <-> H+ [cytosol] + Tryptophanyl-Lysine [cytosol]
   Genes: V3C99_005060

2769. Transport of TrpMetArg, Extracellular
   H+ [extracellular] + Tryptophanyl-Methionyl-Arginine [extracellular] <-> H+ [cytosol] + Tryptophanyl-Methionyl-Arginine [cytosol]
   Genes: V3C99_005060

2770. Transport of TrpMetVal, Extracellular
   H+ [extracellular] + Tryptophanyl-Methionyl-Valine [extracellular] <-> H+ [cytosol] + Tryptophanyl-Methionyl-Valine [cytosol]
   Genes: V3C99_005060

2771. Transport of TrpPhe, Extracellular
   H+ [extracellular] + Tryptophanyl-Phenylalanine [extracellular] <-> H+ [cytosol] + Tryptophanyl-Phenylalanine [cytosol]
   Genes: V3C99_005060

2772. Transport of TrpProGly, Extracellular
   H+ [extracellular] + Tryptophanyl-Prolyl-Glycine [extracellular] <-> H+ [cytosol] + Tryptophanyl-Prolyl-Glycine [cytosol]
   Genes: V3C99_005060

2773. Transport of TrpProLeu, Extracellular
   H+ [extracellular] + Tryptophanyl-Prolyl-Leucine [extracellular] <-> H+ [cytosol] + Tryptophanyl-Prolyl-Leucine [cytosol]
   Genes: V3C99_005060

2774. Transport of TrpProVal, Extracellular
   H+ [extracellular] + Tryptophanyl-Prolyl-Valine [extracellular] <-> H+ [cytosol] + Tryptophanyl-Prolyl-Valine [cytosol]
   Genes: V3C99_005060

2775. Transport of TrpSerTyr, Extracellular
   H+ [extracellular] + Tryptophanyl-Seryl-Tyrosine [extracellular] <-> H+ [cytosol] + Tryptophanyl-Seryl-Tyrosine [cytosol]
   Genes: V3C99_005060

2776. Transport of TrpThrGlu, Extracellular
   H+ [extracellular] + Tryptophanyl-Threonyl-Glutamate [extracellular] <-> H+ [cytosol] + Tryptophanyl-Threonyl-Glutamate [cytosol]
   Genes: V3C99_005060

2777. Transport of TrpThrIle, Extracellular
   H+ [extracellular] + Tryptophanyl-Threonyl-Isoleucine [extracellular] <-> H+ [cytosol] + Tryptophanyl-Threonyl-Isoleucine [cytosol]
   Genes: V3C99_005060

2778. Transport of TrpThrTyr, Extracellular
   H+ [extracellular] + Tryptophanyl-Threonyl-Tyrosine [extracellular] <-> H+ [cytosol] + Tryptophanyl-Threonyl-Tyrosine [cytosol]
   Genes: V3C99_005060

2779. Transport of TrpTyrGln, Extracellular
   H+ [extracellular] + Tryptophanyl-Tyrosyl-Glutamine [extracellular] <-> H+ [cytosol] + Tryptophanyl-Tyrosyl-Glutamine [cytosol]
   Genes: V3C99_005060

2780. Transport of Trptyrtyr, Extracellular
   H+ [extracellular] + Tryptophanyl-Tyrosyl-Tyrosine [extracellular] <-> H+ [cytosol] + Tryptophanyl-Tyrosyl-Tyrosine [cytosol]
   Genes: V3C99_005060

2781. Transport of TrpValAsp, Extracellular
   H+ [extracellular] + Tryptophanyl-Valyl-Aspartate [extracellular] <-> H+ [cytosol] + Tryptophanyl-Valyl-Aspartate [cytosol]
   Genes: V3C99_005060

2782. Transport of TyrAla, Extracellular
   H+ [extracellular] + Tyrosyl-Alanine [extracellular] <-> H+ [cytosol] + Tyrosyl-Alanine [cytosol]
   Genes: V3C99_005060

2783. Transport of TyrAlaPhe, Extracellular
   H+ [extracellular] + Tyrosyl-Alaninyl-Phenylalanine [extracellular] <-> H+ [cytosol] + Tyrosyl-Alaninyl-Phenylalanine [cytosol]
   Genes: V3C99_005060

2784. Transport of TyrArgGlu, Extracellular
   H+ [extracellular] + Tyrosyl-Arginyl-Glutamate [extracellular] <-> H+ [cytosol] + Tyrosyl-Arginyl-Glutamate [cytosol]
   Genes: V3C99_005060

2785. Transport of TyrArgSer, Extracellular
   H+ [extracellular] + Tyrosyl-Arginyl-Serine [extracellular] <-> H+ [cytosol] + Tyrosyl-Arginyl-Serine [cytosol]
   Genes: V3C99_005060

2786. Transport of TyrAspArg, Extracellular
   H+ [extracellular] + Tyrosyl-Aspartyl-Arginine [extracellular] <-> H+ [cytosol] + Tyrosyl-Aspartyl-Arginine [cytosol]
   Genes: V3C99_005060

2787. Transport of TyrCysGly, Extracellular
   H+ [extracellular] + Tyrosyl-Cysteinyl-Glycine [extracellular] <-> H+ [cytosol] + Tyrosyl-Cysteinyl-Glycine [cytosol]
   Genes: V3C99_005060

2788. Transport of TyrCysThr, Extracellular
   H+ [extracellular] + Tyrosyl-Cysteinyl-Threonine [extracellular] <-> H+ [cytosol] + Tyrosyl-Cysteinyl-Threonine [cytosol]
   Genes: V3C99_005060

2789. Transport of TyrGlu, Extracellular
   H+ [extracellular] + Tyrosyl-Glutamate [extracellular] <-> H+ [cytosol] + Tyrosyl-Glutamate [cytosol]
   Genes: V3C99_005060

2790. Transport of TyrLeuArg, Extracellular
   H+ [extracellular] + Tyrosyl-Leucyl-Arginine [extracellular] <-> H+ [cytosol] + Tyrosyl-Leucyl-Arginine [cytosol]
   Genes: V3C99_005060

2791. Transport of TyrPheTyr, Extracellular
   H+ [extracellular] + Tyrosyl-Phenylalanyl-Tyrosine [extracellular] <-> H+ [cytosol] + Tyrosyl-Phenylalanyl-Tyrosine [cytosol]
   Genes: V3C99_005060

Subsystem: Transport reactions